Gluconeogenesis in Haemonchus contortus

Class: Carbohydrate biosynthesis. Proteins placed by automatic annotation (unreviewed entries).

Member: fructose-bisphosphatase (EC 3.1.3.11). Genes: A0A7I4Z5T7, A0A7I5EEM8
  beta-D-fructose 1,6-bisphosphate + H2O = beta-D-fructose 6-phosphate + phosphate [RHEA:11064]
Member: triose-phosphate isomerase (EC 5.3.1.1). Genes: TPI (E5LLK2)
  D-glyceraldehyde 3-phosphate = dihydroxyacetone phosphate [RHEA:18585]
Other members. Genes: A0A7I4Y5Y4
